Fatty acid elongation - Tetraodon nigroviridis (spotted green pufferfish)
KEGG pathway tng00062
Organism: Tetraodon nigroviridis (spotted green pufferfish) (Eukaryotes > Animals > Fishes > other Teleostei)
Projected from a reference pathway through KEGG orthologs, so not all of it need apply to this organism.
Only part of this genome's gene assignments is listed here.
Class: Metabolism > Lipid metabolism

## Fatty acid elongation in mitochondria (module M00085, complete in this genome)
1) Acyl-CoA + Acetyl-CoA => 3-Oxoacyl-CoA. Acyl-CoA + Acetyl-CoA <=> CoA + 3-Oxoacyl-CoA (R00391, EC 2.3.1.16). Catalysed by acetyl-CoA acyltransferase 2: GSTEN00029578G001; acetyl-CoA acyltransferase: GSTEN00024878G001.
2) 3-Oxoacyl-CoA <=> (3S)-3-Hydroxyacyl-CoA. (3S)-3-Hydroxyacyl-CoA + NAD+ <=> 3-Oxoacyl-CoA + NADH + H+ (R01778, EC 1.1.1.211, 1.1.1.35). Catalysed by 3-hydroxyacyl-CoA dehydrogenase: GSTEN00033452G001; enoyl-CoA hydratase / long-chain 3-hydroxyacyl-CoA dehydrogenase: GSTEN00035720G001.
3) (3S)-3-Hydroxyacyl-CoA <=> trans-2,3-Dehydroacyl-CoA. (3S)-3-Hydroxyacyl-CoA <=> trans-2,3-Dehydroacyl-CoA + H2O (R02685, EC 4.2.1.17). Catalysed by enoyl-CoA hydratase: GSTEN00016494G001; enoyl-CoA hydratase / long-chain 3-hydroxyacyl-CoA dehydrogenase: GSTEN00035720G001.
4) trans-2,3-Dehydroacyl-CoA => Acyl-CoA. Acyl-CoA + NADP+ <=> trans-2,3-Dehydroacyl-CoA + NADPH + H+ (R07162, EC 1.3.1.38). Catalysed by mitochondrial enoyl-[acyl-carrier protein] reductase / trans-2-enoyl-CoA reductase: GSTEN00009565G001.
5) From the substrate of step 1: Butanoyl-CoA + Acetyl-CoA => 3-Oxohexanoyl-CoA. Acetyl-CoA + Butanoyl-CoA <=> CoA + 3-Oxohexanoyl-CoA (R01177, EC 2.3.1.16). Catalysed by acetyl-CoA acyltransferase 2: GSTEN00029578G001; acetyl-CoA acyltransferase: GSTEN00024878G001.
6) 3-Oxohexanoyl-CoA <=> (S)-Hydroxyhexanoyl-CoA. (S)-Hydroxyhexanoyl-CoA + NAD+ <=> 3-Oxohexanoyl-CoA + NADH + H+ (R04748, EC 1.1.1.211, 1.1.1.35). Catalysed by 3-hydroxyacyl-CoA dehydrogenase: GSTEN00033452G001; enoyl-CoA hydratase / long-chain 3-hydroxyacyl-CoA dehydrogenase: GSTEN00035720G001.
7) (S)-Hydroxyhexanoyl-CoA <=> trans-Hex-2-enoyl-CoA. (S)-Hydroxyhexanoyl-CoA <=> trans-Hex-2-enoyl-CoA + H2O (R04749, EC 4.2.1.17). Catalysed by enoyl-CoA hydratase: GSTEN00016494G001; enoyl-CoA hydratase / long-chain 3-hydroxyacyl-CoA dehydrogenase: GSTEN00035720G001.
8) trans-Hex-2-enoyl-CoA => Hexanoyl-CoA. trans-Hex-2-enoyl-CoA + NADPH + H+ <=> Hexanoyl-CoA + NADP+ (R06985, EC 1.3.1.38). Catalysed by mitochondrial enoyl-[acyl-carrier protein] reductase / trans-2-enoyl-CoA reductase: GSTEN00009565G001.
9) Hexanoyl-CoA + Acetyl-CoA => 3-Oxooctanoyl-CoA. Hexanoyl-CoA + Acetyl-CoA <=> CoA + 3-Oxooctanoyl-CoA (R04747, EC 2.3.1.16). Catalysed by acetyl-CoA acyltransferase 2: GSTEN00029578G001; acetyl-CoA acyltransferase: GSTEN00024878G001.
10) 3-Oxooctanoyl-CoA <=> (S)-3-Hydroxyoctanoyl-CoA. (S)-3-Hydroxyoctanoyl-CoA + NAD+ <=> 3-Oxooctanoyl-CoA + NADH + H+ (R04745, EC 1.1.1.211, 1.1.1.35). Catalysed by 3-hydroxyacyl-CoA dehydrogenase: GSTEN00033452G001; enoyl-CoA hydratase / long-chain 3-hydroxyacyl-CoA dehydrogenase: GSTEN00035720G001.
11) (S)-3-Hydroxyoctanoyl-CoA <=> trans-Oct-2-enoyl-CoA. (S)-3-Hydroxyoctanoyl-CoA <=> trans-Oct-2-enoyl-CoA + H2O (R04746, EC 4.2.1.17). Catalysed by enoyl-CoA hydratase: GSTEN00016494G001; enoyl-CoA hydratase / long-chain 3-hydroxyacyl-CoA dehydrogenase: GSTEN00035720G001.
12) trans-Oct-2-enoyl-CoA => Octanoyl-CoA. Octanoyl-CoA + NADP+ <=> trans-Oct-2-enoyl-CoA + NADPH + H+ (R03776, EC 1.3.1.38). Catalysed by mitochondrial enoyl-[acyl-carrier protein] reductase / trans-2-enoyl-CoA reductase: GSTEN00009565G001.
13) Octanoyl-CoA + Acetyl-CoA => 3-Oxodecanoyl-CoA. Octanoyl-CoA + Acetyl-CoA <=> CoA + 3-Oxodecanoyl-CoA (R03778, EC 2.3.1.16). Catalysed by acetyl-CoA acyltransferase 2: GSTEN00029578G001; acetyl-CoA acyltransferase: GSTEN00024878G001.
14) 3-Oxodecanoyl-CoA <=> (S)-Hydroxydecanoyl-CoA. (S)-Hydroxydecanoyl-CoA + NAD+ <=> 3-Oxodecanoyl-CoA + NADH + H+ (R04743, EC 1.1.1.211, 1.1.1.35). Catalysed by 3-hydroxyacyl-CoA dehydrogenase: GSTEN00033452G001; enoyl-CoA hydratase / long-chain 3-hydroxyacyl-CoA dehydrogenase: GSTEN00035720G001.
15) (S)-Hydroxydecanoyl-CoA <=> trans-Dec-2-enoyl-CoA. (S)-Hydroxydecanoyl-CoA <=> trans-Dec-2-enoyl-CoA + H2O (R04744, EC 4.2.1.17). Catalysed by enoyl-CoA hydratase: GSTEN00016494G001; enoyl-CoA hydratase / long-chain 3-hydroxyacyl-CoA dehydrogenase: GSTEN00035720G001.
16) trans-Dec-2-enoyl-CoA => Decanoyl-CoA. Decanoyl-CoA + NADP+ <=> trans-Dec-2-enoyl-CoA + NADPH + H+ (R04753, EC 1.3.1.38). Catalysed by mitochondrial enoyl-[acyl-carrier protein] reductase / trans-2-enoyl-CoA reductase: GSTEN00009565G001.
17) Decanoyl-CoA + Acetyl-CoA => 3-Oxododecanoyl-CoA. Decanoyl-CoA + Acetyl-CoA <=> CoA + 3-Oxododecanoyl-CoA (R04742, EC 2.3.1.16). Catalysed by acetyl-CoA acyltransferase 2: GSTEN00029578G001; acetyl-CoA acyltransferase: GSTEN00024878G001.
18) 3-Oxododecanoyl-CoA <=> (S)-3-Hydroxydodecanoyl-CoA. (S)-3-Hydroxydodecanoyl-CoA + NAD+ <=> 3-Oxododecanoyl-CoA + NADH + H+ (R04741, EC 1.1.1.211, 1.1.1.35). Catalysed by 3-hydroxyacyl-CoA dehydrogenase: GSTEN00033452G001; enoyl-CoA hydratase / long-chain 3-hydroxyacyl-CoA dehydrogenase: GSTEN00035720G001.
19) (S)-3-Hydroxydodecanoyl-CoA <=> 2-trans-Dodecenoyl-CoA. (S)-3-Hydroxydodecanoyl-CoA <=> 2-trans-Dodecenoyl-CoA + H2O (R04170, EC 4.2.1.17). Catalysed by enoyl-CoA hydratase: GSTEN00016494G001; enoyl-CoA hydratase / long-chain 3-hydroxyacyl-CoA dehydrogenase: GSTEN00035720G001.
20) 2-trans-Dodecenoyl-CoA => Lauroyl-CoA. Lauroyl-CoA + NADP+ <=> 2-trans-Dodecenoyl-CoA + NADPH + H+ (R03856, EC 1.3.1.38). Catalysed by mitochondrial enoyl-[acyl-carrier protein] reductase / trans-2-enoyl-CoA reductase: GSTEN00009565G001.
21) Lauroyl-CoA + Acetyl-CoA => 3-Oxotetradecanoyl-CoA. Lauroyl-CoA + Acetyl-CoA <=> CoA + 3-Oxotetradecanoyl-CoA (R03858, EC 2.3.1.16). Catalysed by acetyl-CoA acyltransferase 2: GSTEN00029578G001; acetyl-CoA acyltransferase: GSTEN00024878G001.
22) 3-Oxotetradecanoyl-CoA <=> (S)-3-Hydroxytetradecanoyl-CoA. (S)-3-Hydroxytetradecanoyl-CoA + NAD+ <=> 3-Oxotetradecanoyl-CoA + NADH (R04739, EC 1.1.1.211, 1.1.1.35). Catalysed by 3-hydroxyacyl-CoA dehydrogenase: GSTEN00033452G001; enoyl-CoA hydratase / long-chain 3-hydroxyacyl-CoA dehydrogenase: GSTEN00035720G001.
23) (S)-3-Hydroxytetradecanoyl-CoA <=> trans-Tetradec-2-enoyl-CoA. (S)-3-Hydroxytetradecanoyl-CoA <=> trans-Tetradec-2-enoyl-CoA + H2O (R04740, EC 4.2.1.17). Catalysed by enoyl-CoA hydratase: GSTEN00016494G001; enoyl-CoA hydratase / long-chain 3-hydroxyacyl-CoA dehydrogenase: GSTEN00035720G001.
24) trans-Tetradec-2-enoyl-CoA => Tetradecanoyl-CoA. Tetradecanoyl-CoA + NADP+ <=> trans-Tetradec-2-enoyl-CoA + NADPH + H+ (R03989, EC 1.3.1.38). Catalysed by mitochondrial enoyl-[acyl-carrier protein] reductase / trans-2-enoyl-CoA reductase: GSTEN00009565G001.
25) Tetradecanoyl-CoA + Acetyl-CoA => 3-Oxopalmitoyl-CoA. Tetradecanoyl-CoA + Acetyl-CoA <=> CoA + 3-Oxopalmitoyl-CoA (R03991, EC 2.3.1.16). Catalysed by acetyl-CoA acyltransferase 2: GSTEN00029578G001; acetyl-CoA acyltransferase: GSTEN00024878G001.
26) 3-Oxopalmitoyl-CoA <=> (S)-3-Hydroxyhexadecanoyl-CoA. (S)-3-Hydroxyhexadecanoyl-CoA + NAD+ <=> 3-Oxopalmitoyl-CoA + NADH + H+ (R04737, EC 1.1.1.211, 1.1.1.35). Catalysed by 3-hydroxyacyl-CoA dehydrogenase: GSTEN00033452G001; enoyl-CoA hydratase / long-chain 3-hydroxyacyl-CoA dehydrogenase: GSTEN00035720G001.
27) (S)-3-Hydroxyhexadecanoyl-CoA <=> trans-Hexadec-2-enoyl-CoA. (S)-3-Hydroxyhexadecanoyl-CoA <=> trans-Hexadec-2-enoyl-CoA + H2O (R04738, EC 4.2.1.17). Catalysed by enoyl-CoA hydratase: GSTEN00016494G001; enoyl-CoA hydratase / long-chain 3-hydroxyacyl-CoA dehydrogenase: GSTEN00035720G001.
28) trans-Hexadec-2-enoyl-CoA => Palmitoyl-CoA. Palmitoyl-CoA + NADP+ <=> trans-Hexadec-2-enoyl-CoA + NADPH + H+ (R01278, EC 1.3.1.38). Catalysed by mitochondrial enoyl-[acyl-carrier protein] reductase / trans-2-enoyl-CoA reductase: GSTEN00009565G001.

## Further reactions
  Palmitoyl-CoA => Hexadecanoic acid. Palmitoyl-CoA + H2O <=> CoA + Hexadecanoic acid (R01274, EC 3.1.2.2, 3.1.2.22). Catalysed by acyl-coenzyme A thioesterase 1/2/4: GSTEN00000588G001, GSTEN00030389G001; palmitoyl-protein thioesterase: GSTEN00007961G001, GSTEN00009807G001; acyl-coenzyme A thioesterase 7: GSTEN00022534G001.
  Malonyl-CoA + Very-long-chain acyl-CoA => Very-long-chain 3-oxoacyl-CoA. Very-long-chain acyl-CoA + Malonyl-CoA <=> Very-long-chain 3-oxoacyl-CoA + CO2 + CoA (R10825, EC 2.3.1.199). Catalysed by elongation of very long chain fatty acids protein 6: GSTEN00022286G001, GSTEN00024401G001, GSTEN00025003G001; elongation of very long chain fatty acids protein 5: GSTEN00030674G001; elongation of very long chain fatty acids protein 1: GSTEN00012629G001, GSTEN00028404G001; elongation of very long chain fatty acids protein 4: GSTEN00020209G001, GSTEN00020666G001.
  Very-long-chain 3-oxoacyl-CoA => Very-long-chain (3R)-3-hydroxyacyl-CoA. Very-long-chain (3R)-3-hydroxyacyl-CoA + NADP+ <=> Very-long-chain 3-oxoacyl-CoA + NADPH + H+ (R10826, EC 1.1.1.330). Catalysed by 17beta-estradiol 17-dehydrogenase / very-long-chain 3-oxoacyl-CoA reductase: GSTEN00018199G001, GSTEN00018200G001, GSTEN00019671G001.
  Very-long-chain (3R)-3-hydroxyacyl-CoA => Very-long-chain trans-2,3-dehydroacyl-CoA. Very-long-chain (3R)-3-hydroxyacyl-CoA <=> Very-long-chain trans-2,3-dehydroacyl-CoA + H2O (R10827, EC 4.2.1.134). Catalysed by very-long-chain (3R)-3-hydroxyacyl-CoA dehydratase: GSTEN00016014G001.
  Very-long-chain trans-2,3-dehydroacyl-CoA => Long-chain acyl-CoA. Very-long-chain acyl-CoA + NADP+ <=> Very-long-chain trans-2,3-dehydroacyl-CoA + NADPH + H+ (R10828, EC 1.3.1.93). Catalysed by very-long-chain enoyl-CoA reductase: GSTEN00016634G001, GSTEN00019764G001, GSTEN00026306G001.
  Long-chain acyl-CoA => Long-chain fatty acid. Long-chain acyl-CoA + H2O <=> Long-chain fatty acid + CoA (R09450, EC 3.1.2.2). Catalysed by acyl-coenzyme A thioesterase 1/2/4: GSTEN00000588G001, GSTEN00030389G001; acyl-coenzyme A thioesterase THEM4: GSTEN00033986G001; acyl-coenzyme A thioesterase 7: GSTEN00022534G001; acyl-coenzyme A thioesterase MBLAC2: GSTEN00018813G001.

## Modules complete in this genome
  Fatty acid elongation in endoplasmic reticulum (M00415)
  Fatty acid elongation in mitochondria (M00085)
